A KEGG organism pathway
Organism: Leptospira borgpetersenii L550 (Prokaryotes > Bacteria > Spirochaetota > Leptospira)
Genes are placed on KEGG's reference pathway by orthology. The organism may not use every step.

Reactions
D-Glucose 1-phosphate => dTDP-glucose. dTTP + D-Glucose 1-phosphate <=> Diphosphate + dTDP-glucose (R02328, EC 2.7.7.24). Catalysed by glucose-1-phosphate thymidylyltransferase: rmlA (LBL_1238), LBL_2708.
dTDP-glucose => dTDP-4-oxo-6-deoxy-D-glucose. dTDP-glucose <=> dTDP-4-oxo-6-deoxy-D-glucose + H2O (R06513, EC 4.2.1.46). Catalysed by dTDP-glucose 4,6-dehydratase: rmlB (LBL_1237).

The pathway described above: Acarbose and validamycin biosynthesis - Leptospira borgpetersenii L550
KEGG pathway lbl00525
Class: Metabolism > Biosynthesis of other secondary metabolites
